Efferocytosis - Methylobacterium nodulans
KEGG pathway mno04148
Organism: Methylobacterium nodulans (Prokaryotes > Bacteria > Alphaproteobacteria > Methylobacterium)
Genes are placed on KEGG's reference pathway by orthology. The organism may not use every step.
Class: Cellular Processes > Transport and catabolism

## Genes
  Mnod_1215: arginase [K01476; EC 3.5.3.1]
  Mnod_1649: Orn/DAP/Arg decarboxylase 2 [K01581; EC 4.1.1.17]
  Mnod_0286: Orn/Lys/Arg decarboxylase major region [K01581; EC 4.1.1.17]
  Mnod_7537: ubiquinol-cytochrome c reductase, iron-sulfur subunit [K00411; EC 7.1.1.8]
